Cobalamin transport and metabolism - Thermotomaculum hydrothermale
KEGG pathway thyd04980
Organism: Thermotomaculum hydrothermale (Prokaryotes > Bacteria > Acidobacteriota > Thermotomaculum)
Genes are placed on KEGG's reference pathway by orthology. The organism may not use every step.
Class: Organismal Systems > Digestive system

Interactions and regulation (reference wiring, genes placed by orthology)
- TTHT_1001 [MMAB] activates Cob(II)alamin by binding.
- Cobamide coenzyme binds argK.

Genes
- TTHT_1001: cob(I)alamin adenosyltransferase [K00798; EC 2.5.1.17]
- argK (TTHT_1586): LAO/AO transport system kinase [K07588; EC 3.6.5.-]
- metH (TTHT_0779): 5-methyltetrahydrofolate--homocysteine methyltransferase [K00548; EC 2.1.1.13]
